tyrosine biosynthesis II

Organism: Solanum lycopersicum
Source: LycoCyc Gramene table (computationally predicted pathway/genome database)

Steps:
1. chorismate => prephenate (EC 5.4.99.5; CHORISMATEMUT-RXN)
   enzyme: chorismate mutase, encoded by SGN-U585231
2. prephenate + L-glutamate <=> L-arogenate + 2-oxoglutarate (EC 2.6.1.79; PREPHENATE-TRANSAMINE-RXN)
   no enzyme is linked to this step in the database
3. L-arogenate + NADP+ => L-tyrosine + CO2 + NADPH (EC 1.3.1.78; RXN-5682)
   enzyme: arogenate dehydrogenase||prephenate dehydrogenase (NADP+), encoded by SGN-U563583, SGN-U587416
   enzyme: arogenate dehydrogenase, encoded by SGN-U567861, SGN-U570951, SGN-U586965

Genes (6): SGN-U585231, SGN-U563583, SGN-U567861, SGN-U570951, SGN-U587416, SGN-U586965

Identifier: PWY-3461
Synonyms: pretyrosine pathway
Pathway class: L-tyrosine Biosynthesis
Linked pathways: chorismate -> chorismate biosynthesis
Evidence in the reference record: computational

Summary (from the reference record of this pathway):
The three aromatic amino acids, tryptophan, tyrosine, and phenylalanine, derived from the common precursor chorismate, are not only constituents of proteins but also precursors of many secondary metabolites found in plants. There are two possible routes to synthesize tyrosine from the intermediate prephenate: via arogenate by the activity of prephenate aminotransferase or via p-hydroxyphenylpyruvate by the activity of prephenate dehydrogenase. The p-hydroxyphenylpyruvate route has been confirmed in many microorganisms including E.coli and yeast. However, compiling evidence suggests that many plants employ the arogenate route. The alternative p-hydroxyphenylpyruvate route cannot be completely ruled out for plants based on the facts: 1) early studies detected prephenate dehydrogenase activity in mung bean shoots[PMID 4379953], 2) the Arabidopsis arogenate dehydrogenase TyrAAT2 presents a weak prephenate dehydrogenase activity[PMID 12354106], even though the high Km for prephenate and low specific activity of prephenate dehydrogenase reaction indicates the reaction is unlikely physiologically significant. The two alternative routes have been reported co-exist in many other microorganisms. Arogenate is the branch-point and the immediate precursor for the synthesis of both tyrosine and phenylalanine. Arogenate dehydrogenase is the key enzyme channeling arogenate towards tyrosine synthesis. Its activity is strongly feedback inhibited by tyrosine. The Arabidopsis arogenate dehydrogenase is strictly NADP-dependent, whereas the maize enzyme is strictly NAD-dependent[PMID 12354106].
